L-kynurenine degradation in Lysinibacillus composti

Class: Amino-acid degradation. Proteins placed by automatic annotation (unreviewed entries).

Sub-pathway: L-alanine and anthranilate from L-kynurenine
Step 1 of 1: kynureninase (EC 3.7.1.3). Genes: kynU (EBB45_12270, A0A3N9UDC4)
  L-kynurenine + H2O = anthranilate + L-alanine + H(+) [RHEA:16813]
  3-hydroxy-L-kynurenine + H2O = 3-hydroxyanthranilate + L-alanine + H(+) [RHEA:25143]
